Organism: Nitrospira moscoviensis. Proteins placed by automatic annotation (unreviewed entries).

Sub-pathway: 7,8-dihydroneopterin triphosphate from GTP
Step 1 of 1: GTP cyclohydrolase I (EC 3.5.4.16). Genes: folE (NITMOv2_4060, A0A0K2GHX1)
  GTP + H2O = 7,8-dihydroneopterin 3'-triphosphate + formate + H(+) [RHEA:17473]

Pathway: 7,8-dihydroneopterin triphosphate biosynthesis (cofactor biosynthesis) in Nitrospira moscoviensis.
